Cobalamine/B12 biosynthesis in Mycoavidus cysteinexigens B1EB

Genome GCF_003966915.1 (Betaproteobacteria); 1 of 24 orthologous groups present.

- CbiB, Cobalamin biosynthesis protein CobD/CbiB (COG1270; EC 6.3.1.10): MCB1EB_RS04300 (WP_026920798.1, 314 aa)
Not found in this genome: CysG (COG0007), CobF (COG2243), CobJ (COG1010), CobM (COG2875), CobK (COG2099), CobL (COG2241), CobL (COG2242), CobH (COG2082), CobB (COG1797), CobN (COG1429), CobT2 (COG4547), BtuR (COG2109), PduO (COG2096), CobQ (COG1492), CobY (COG2266), CobU (COG2087), CobS (COG0368), CbiK (COG4822), SirB (COG2138), CbiG (COG2073), CbiD (COG1903), CobT (COG2038), CbiZ (COG1865)
